Virion - Adenovirus - Eublepharis macularius (Leopard gecko)
KEGG pathway emc03267
Organism: Eublepharis macularius (Leopard gecko) (Eukaryotes > Animals > Reptiles > Squamata)
Genes are placed on KEGG's reference pathway by orthology. The organism may not use every step.
Class: Genetic Information Processing > Information processing in viruses

Genes
  CD80 (129326267): T-lymphocyte activation antigen CD80 [K05412]
  CXADR (129325608): coxsackievirus and adenovirus receptor [K06788]
